Transport, extracellular in Aureimonas ureilytica NS365
Subsystem of EMBL GEMs Aureimonas ureilytica NS365, a genome-scale metabolic model of Aureimonas ureilytica NS365. It holds 25 reactions and 20 genes.
The model file names no subsystems; reactions are grouped by the subsystem or pathway that their identifiers have in BiGG, VMH, KEGG or MetaCyc, so a group may be only a fragment of its pathway.

1. 4 aminobutyrate reversible transport in via proton symport
   4-Aminobutanoate [extracellular space] + H+ [extracellular space] <=> 4-Aminobutanoate [cytosol] + H+ [cytosol]
   Genes: WP_058600419.1

2. Acetaldehyde reversible transport
   Acetaldehyde [extracellular space] <=> Acetaldehyde [cytosol]
   Genes: none (spontaneous)

3. 2 oxoglutarate reversible transport via symport
   2-Oxoglutarate [extracellular space] + H+ [extracellular space] <=> 2-Oxoglutarate [cytosol] + H+ [cytosol]
   Genes: WP_058602513.1

4. ARGtiDF
   L-Arginine [extracellular space] <=> L-Arginine [cytosol]
   Genes: WP_058601162.1

5. Aspartate transport via proton symport (2 H)
   L-Aspartate [extracellular space] + 2 H+ [extracellular space] => L-Aspartate [cytosol] + 2 H+ [cytosol]
   Genes: WP_058602510.1

6. Butyrate transport via proton symport, reversible
   Butyrate (n-C4:0) [extracellular space] + H+ [extracellular space] <=> Butyrate (n-C4:0) [cytosol] + H+ [cytosol]

7. Choline transport via proton symport
   Choline [extracellular space] + H+ [extracellular space] <=> Choline [cytosol] + H+ [cytosol]
   Genes: WP_082684512.1

8. CO2 transporter via diffusion
   CO2 [extracellular space] <=> CO2 [cytosol]
   Genes: none (spontaneous)

9. Fumarate transport via proton symport (2 H)
   Fumarate [extracellular space] + 2 H+ [extracellular space] => Fumarate [cytosol] + 2 H+ [cytosol]
   Genes: WP_058602510.1

10. H2O transport via diffusion
   H2O [extracellular space] <=> H2O [cytosol]
   Genes: none (spontaneous)

11. H2St
   Hydrogen sulfide [extracellular space] <=> Hydrogen sulfide [cytosol]
   Genes: none (spontaneous)

12. L-idonate transport via proton symport, reversible, EC 3.6.3
   H+ [extracellular space] + L-Idonate [extracellular space] <=> H+ [cytosol] + L-Idonate [cytosol]
   Genes: WP_058602209.1

13. Potassium reversible transport  via proton symport
   H+ [extracellular space] + Potassium [extracellular space] => H+ [cytosol] + Potassium [cytosol]
   Genes: WP_058598917.1 or WP_058602295.1

14. LYStiDF
   L-Lysine [extracellular space] <=> L-Lysine [cytosol]
   Genes: WP_058601162.1

15. Malate transport via proton symport (2 H)
   2 H+ [extracellular space] + L-Malate [extracellular space] => 2 H+ [cytosol] + L-Malate [cytosol]
   Genes: WP_058602510.1

16. Sodium proton antiporter  HNA is 11
   Sodium [cytosol] + H+ [extracellular space] => H+ [cytosol] + Sodium [extracellular space]
   Genes: WP_058600260.1 or WP_058600261.1 or WP_058600262.1 or WP_058600263.1 or WP_058600264.1 or WP_058600265.1 or WP_058600292.1 or WP_058601836.1

17. Ammonia reversible transport
   Ammonium [extracellular space] <=> Ammonium [cytosol]
   Genes: WP_058601598.1 (can also be spontaneous)

18. NMN transport via NMN glycohydrolase, EC 3.2.2.14
   H2O [cytosol] + NMN [extracellular space] => H+ [cytosol] + Nicotinamide [cytosol] + Alpha-D-Ribose 5-phosphate [cytosol]

19. NO transport (diffusion)
   Nitric oxide [extracellular space] <=> Nitric oxide [cytosol]

20. O2 transport  diffusion
   O2 [extracellular space] <=> O2 [cytosol]
   Genes: none (spontaneous)

21. Ornithine transport via diffusion
   Ornithine [extracellular space] <=> Ornithine [cytosol]
   Genes: WP_058601162.1

22. Phosphate reversible transport via symport
   H+ [extracellular space] + Phosphate [extracellular space] <=> H+ [cytosol] + Phosphate [cytosol]
   Genes: WP_058601937.1

23. L proline reversible transport via proton symport
   H+ [extracellular space] + L-Proline [extracellular space] <=> H+ [cytosol] + L-Proline [cytosol]
   Genes: WP_058601782.1

24. SO4t4 2
   2 Sodium [extracellular space] + Sulfate [extracellular space] => 2 Sodium [cytosol] + Sulfate [cytosol]
   Genes: WP_058599974.1

25. Succinate transport via proton symport (2 H)
   2 H+ [extracellular space] + Succinate [extracellular space] => 2 H+ [cytosol] + Succinate [cytosol]
   Genes: WP_058602510.1

Genes: WP_058600419.1, WP_058602513.1, WP_058601162.1, WP_058602510.1, WP_082684512.1, WP_058602209.1, WP_058598917.1, WP_058602295.1, WP_058600260.1, WP_058600261.1, WP_058600262.1, WP_058600263.1, WP_058600264.1, WP_058600265.1, WP_058600292.1, WP_058601836.1, WP_058601598.1, WP_058601937.1, WP_058601782.1, WP_058599974.1